Organism: Paracoccus denitrificans PD1222, genome GCF_000203895.1 (Alphaproteobacteria); 4 of 6 orthologous groups of one pathway present.

- PpsA, Phosphoenolpyruvate synthase/pyruvate phosphate dikinase (COG0574; EC 2.7.9.1;EC 2.7.9.2): PDEN_RS02700 (WP_011746886.1, 853 aa)
  pyruvate + phosphate + ATP = phosphoenolpyruvate + AMP + diphosphate + H(+); pyruvate + ATP + H2O = phosphoenolpyruvate + AMP + phosphate + 2 H(+)
- PckA, Phosphoenolpyruvate carboxykinase, ATP-dependent (COG1866; EC 4.1.1.49): PDEN_RS14200 (WP_011749127.1, 532 aa)
  oxaloacetate + ATP = phosphoenolpyruvate + ADP + CO2
- Fbp, Fructose-1,6-bisphosphatase (COG0158; EC 3.1.3.11): PDEN_RS08330 (WP_011747990.1, 330 aa)
  beta-D-fructose 1,6-bisphosphate + H2O = beta-D-fructose 6-phosphate + phosphate
- SuhB, Archaeal fructose-1,6-bisphosphatase (COG0483; EC 3.1.3.11): PDEN_RS03515 (WP_011747052.1, 262 aa), PDEN_RS06850 (WP_011747706.1, 271 aa), PDEN_RS13380 (WP_011748968.1, 273 aa), PDEN_RS23160 (WP_011750872.1, 283 aa), PDEN_RS24450 (WP_074810532.1, 268 aa)
  beta-D-fructose 1,6-bisphosphate + H2O = beta-D-fructose 6-phosphate + phosphate
Not found in this genome: PckG (COG1274), FbpC (COG3855)

Pathway or system: Gluconeogenesis.
